EMBL GEMs Pseudosphingobacterium domesticum DSM 18733: Xylan Metabolism
Organism: Pseudosphingobacterium domesticum DSM 18733
6 reactions and 2 genes.
The model file names no subsystems; reactions are grouped by the subsystem or pathway that their identifiers have in BiGG, VMH, KEGG or MetaCyc, so a group may be only a fragment of its pathway.

1. Alpha-glucuronidase, de-branching xylan
   H2O + Xylan (4 backbone units, 1 glcur side chain) <-> D-Glucuronate + Xylotetraose  (cytosol)

2. Exo-xylosidase
   3 H2O + Xylotetraose <-> 4 D-Xylose  (cytosol)
   Genes: WP_093324014.1

3. Exo-xylosidase
   2 H2O + Xylotriose <-> 3 D-Xylose  (cytosol)
   Genes: WP_093324014.1

4. Exo-xylosidase
   H2O + Xylobiose <-> 2 D-Xylose  (cytosol)
   Genes: WP_093324014.1

5. Xylanase (endo-acting) (extracellular)
   H2O + Xylan (12 backbone units, 3 glcur side chain) -> Xylan (4 backbone units, 1 glcur side chain) + Xylan (8 backbone units, 2 glcur side chain)  (extracellular space)
   Genes: WP_093322901.1

6. Xylanase (endo-acting) (extracellular)
   H2O + Xylan (8 backbone units, 2 glcur side chain) -> 2 Xylan (4 backbone units, 1 glcur side chain)  (extracellular space)
   Genes: WP_093322901.1

Genes: WP_093322901.1, WP_093324014.1